KBase model GCF_000814825.1: Thiamine metabolism
Organism: Berryella intestinalis
7 reactions and 5 genes.
The model file names no subsystems; reactions are grouped by the subsystem or pathway that their identifiers have in BiGG, VMH, KEGG or MetaCyc, so a group may be only a fragment of its pathway.

reaction | equation | compartment | EC | gene rule | PMID
ATP:4-amino-5-hydroxymethyl-2-methylpyrimidine 5-phosphotransferase | ATP + Toxopyrimidine <=> ADP + H+ + 4-Amino-5-phosphomethyl-2-methylpyrimidine | cytosol | 2.7.1.49 | JI75_RS06050 | -
ATP:4-amino-2-methyl-5-phosphomethylpyrimidine phosphotransferase | ATP + H+ + 4-Amino-5-phosphomethyl-2-methylpyrimidine <=> ADP + 4-Amino-2-methyl-5-diphosphomethylpyrimidine | cytosol | 2.7.4.7 | JI75_RS06050 | -
2-methyl-4-amino-5-hydroxymethylpyrimidine-diphosphate:4-methyl-5-(2-phosphoethyl)-thiazole 2-methyl-4-aminopyridine-5-methenyltransferase | 4-Methyl-5--2-phosphoethyl-thiazole + 4-Amino-2-methyl-5-diphosphomethylpyrimidine <=> PPi + Thiamine phosphate | cytosol | 2.5.1.3 | JI75_RS04715 | -
ATP:thiamin-phosphate phosphotransferase | ATP + H+ + Thiamine phosphate => ADP + TPP | cytosol | 2.7.4.16 | - | -
ATP:thiamine diphosphotransferase | ATP + Thiamin <=> AMP + TPP + H+ | cytosol | 2.7.6.2 | JI75_RS06060 | -
1-Deoxy-D-xylulose-5-phosphate pyruvate-lyase (carboxylating) | Pyruvate + H+ + Glyceraldehyde3-phosphate => CO2 + 1-deoxy-D-xylulose5-phosphate | cytosol | 2.2.1.7 | JI75_RS08220 | -
ATP:4-methyl-5-(2-hydroxyethyl)-thiazole 2-phosphotransferase | ATP + 4-Methyl-5--2-hydroxyethyl-thiazole <=> ADP + H+ + 4-Methyl-5--2-phosphoethyl-thiazole | cytosol | 2.7.1.50 | JI75_RS04725 | -